EMBL GEMs Ezakiella massiliensis Marseille P2951: Exchange and demand reactions
Organism: Ezakiella massiliensis Marseille P2951
109 reactions.

Boundary reactions, extracellular space, both ways: D-Glucose; H2O; Meso-2,6-Diaminoheptanedioate; H+; L-Leucine; L-alanine-D-glutamate-meso-2,6-diaminoheptanedioate; 4-Aminobenzoate; L-Alanine; 4-Hydroxy-L-threonine; Chloride; 5-Methylthio-D-ribose; Acetaldehyde; Phosphate; Riboflavin; Adenosine; Ammonium; Adenine; D-Alanyl-D-alanine; D-Alanine; Glycine; L-Threonine; L-Arginine; Cys-Gly; N-Acetyl-D-glucosamine(anhydrous)N-Acetylmuramic acid; D Arabinose; Fe3+; L-Lysine; Ornithine; L-Aspartate; L-Phenylalanine; Potassium; Butyrate (n-C4:0); Benzoate; Calcium; 1,5-Diaminopentane; N,N'-diacetylchitobiose; Citrate; Magnesium; Mn2+; Co2+; Zinc; Formate; CO2; Coenzyme A; Cu2+; O2; L-Cystathionine; L-Glutamate; Deoxyadenosine; Deoxycytidine; 2-Dehydro-3-deoxy-D-gluconate; Dihydroxyacetone; D-Lactate; D-Serine; Fe2+; Enterochelin; Fe-enterobactin; Folate; Fumarate; Sn-Glycero-3-phosphoethanolamine; Galactitol; D-Glucosamine; D-Glucuronate; D-Glutamate; Glycerol 3-phosphate; D-Glyceraldehyde; Glycerol; Guanine; Hydrogen sulfide; Protoheme; L-Histidine; Hypoxanthine; Taurine; Indole 3 acetaldehyde; L-Isoleucine; Indole; D-Mannose 1-phosphate; D-Mannose 6-phosphate; Two linked disacharide pentapeptide murein units (uncrosslinked, middle of chain); Two disacharide linked murein units, pentapeptide crosslinked tetrapeptide (A2pm->D-ala) (middle of chain); Two disacharide linked murein units, pentapeptide corsslinked tripeptide (A2pm->A2pm) (middle of chain); Three linked disacharide pentapeptide murein units (uncrosslinked, middle of chain); Three disacharide linked murein units (pentapeptide crosslinked tetrapeptide (A2pm->D-ala) tetrapeptide corsslinked tetrapeptide (A2pm->D-ala)) (middle of chain); L-Methionine; Undecaprenyl-diphospho-N-acetylmuramoyl-(N-acetylglucosamine)-L-ala-D-glu-meso-2,6-diaminopimeloyl-D-ala-D-ala; Undecaprenyl diphosphate; NMN; Nitrite; Nitrate; Undecaprenyl diphosphate galactose-rhamnose-mannose-abequose-acetyl; (R)-Pantothenate; L-Prolinylglycine; O-Phospho-L-serine; Putrescine; Pyridoxine; L-Tyrosine; L-Valine; Spermidine; Urea; Salmochelin-S4-Fe-III; Salmochelin-S4; Sulfur; Thiamin; Undecaprenyl phosphate; Uracil.

Boundary reactions, cytosol, leaves the system: 5'-deoxyribose; Heme O; Lipoate (protein bound); Siroheme.